Lateral root emergence

Organism: Papaver somniferum
Source: Plant Reactome R-PSO-9675304; GO: lateral root development (GO:0048527)

Inferred computationally, by protein orthology, from the curated rice pathway; names of forms and residue numbers follow that pathway's proteins.

Parent pathway: Lateral root development

Steps:

Step 1: Expression of ARF3
Outputs: Homologues of ARF15
Compartment: nucleoplasm
Where:
  Homologues of ARF15 = any of LOC113318143, LOC113348775

Genes (2): LOC113318143, LOC113348775